Carbohydrate-active enzymes of one genome, by CAZy family (locus or protein name [GenBank protein]).
Glycoside Hydrolases (GH) in 20 proteins; GlycosylTransferases (GT) in 19 proteins; Carbohydrate Esterases (CE) in 2 proteins; Carbohydrate-Binding Modules (CBM) in 5 proteins

GH3
  GCO85_04630 [QIB23701.1]
  GCO85_06315 [QIB24016.1]
GH5
  GCO85_09770 [QIB24666.1]
GH13
  GCO85_08525 [QIB24437.1]
  GCO85_08535 [QIB24439.1]
  GCO85_12765 [QIB25217.1]
GH15
  GCO85_02360 (LegY) [QIB23268.1]
GH18
  GCO85_05875 [QIB23936.1]
  GCO85_11125 [QIB24911.1]
GH23
  GCO85_03545 [QIB23491.1]
GH23+CBM50+CBM50
  GCO85_05905 [QIB23941.1]
GH23+CBM50+CBM50+CBM50
  GCO85_06635 [QIB24078.1]
GH37
  GCO85_09550 [QIB24624.1]
GH73
  GCO85_06510 [QIB24054.1]
GH102
  GCO85_12855 [QIB25234.1]
  GCO85_10215 [QIB24743.1]
GH103
  GCO85_14765 [QIB25588.1]
  GCO85_09510 (MltB) [QIB24619.1]
GHnc
  GCO85_07165 [QIB24182.1]
  GCO85_07665 [QIB24279.1]
GT2
  GCO85_12500 [QIB25166.1]
  GCO85_04105 [QIB23600.1]
  GCO85_04100 [QIB23599.1]
  GCO85_07145 [QIB24178.1]
  GCO85_04285 [QIB23635.1]
GT4
  GCO85_14615 [QIB25561.1]
GT9
  GCO85_13580 [QIB25371.1]
GT19
  GCO85_06970 (LpxB) [QIB24144.1]
GT28
  GCO85_04230 [QIB23624.1]
GT30
  GCO85_11735 [QIB25025.1]
GT32
  GCO85_10135 [QIB25730.1]
GT51
  GCO85_08485 (PbpC) [QIB24432.1]
  GCO85_04835 [QIB23742.1]
GT88
  GCO85_14415 [QIB25523.1]
  GCO85_06955 [QIB24141.1]
  GCO85_07560 [QIB24258.1]
GT119
  GCO85_13165 (FtsW) [QIB25292.1]
  GCO85_06985 (RodA) [QIB24147.1]
GT121
  GCO85_04290 [QIB23636.1]
CE4
  GCO85_08335 [QIB24402.1]
CE11
  GCO85_13130 [QIB25285.1]
CBM50
  GCO85_13600 [QIB25757.1]
  GCO85_13070 [QIB25273.1]
  GCO85_06585 [QIB24068.1]

Together, these records describe Legionella pneumophila ERS1305867.